Amino acids and related molecules in Aestuariivita boseongensis BS B2
Subsystem of EMBL GEMs Aestuariivita boseongensis BS B2, a genome-scale metabolic model of Aestuariivita boseongensis BS B2. It holds 11 reactions and 8 genes.
The model file names no subsystems; reactions are grouped by the subsystem or pathway that their identifiers have in BiGG, VMH, KEGG or MetaCyc, so a group may be only a fragment of its pathway.

1. Arginase, EC 3.5.3.1
   L-Arginine + H2O => Urea + L Ornithine  (cytosol)
   Genes: WP_050931326.1

2. Ornithine carbamoyltransferase, EC 2.1.3.3
   Carbamoyl phosphate + L Ornithine <=> L-Citrulline + H+ + Phosphate  (cytosol)
   Genes: WP_050932114.1

3. Dihydroxy acid dehydratase  2 3 dihydroxy 3 methylpentanoate
   (R)-2,3-Dihydroxy-3-methylpentanoate => H2O + R 2 Oxo 3 methylpentanoate  (cytosol)
   Genes: WP_050928444.1

4. Isoleucine dehydrogenase, EC 1.4.1.20, 1.4.1.9
   H2O + L-Isoleucine + NAD+ <=> H+ + NADH + Ammonium + R 2 Oxo 3 methylpentanoate  (cytosol)

5. Gamma glutamyltransferase, EC 3.4.19, 3.4.19.13
   Reduced glutathione + H2O <=> Cys-Gly + L-Glutamate  (extracellular space)
   Genes: WP_050929840.1

6. Histidinol phosphate transaminase, EC 2.6.1.9
   L-Glutamate + 3-(Imidazol-4-yl)-2-oxopropyl phosphate => 2-Oxoglutarate + H+ + L-Histidinol phosphate  (cytosol)
   Genes: WP_050928291.1

7. Phosphoribosyl AMP cyclohydrolase, EC 3.5.4.19
   H+ + H2O + 1-(5-Phosphoribosyl)-AMP => 1-(5-Phosphoribosyl)-5-[(5-phosphoribosylamino)methylideneamino]imidazole-4-carboxamide  (cytosol)
   Genes: WP_050927775.1

8. O succinylhomoserine lyase  methanethiol, EC 4.2.99.9
   O-Succinyl-L-homoserine + Methanethiol => H+ + L-Methionine + Succinate  (cytosol)

9. L methionine S oxide reductase  H2O2
   Hydrogen peroxide + L-Methionine => H2O + L Methionine S oxide  (cytosol)
   Genes: WP_050928852.1

10. L methionine S oxide reductase  trdrd, EC 1.8.4.13, 1.8.4.14
   Reduced thioredoxin + L Methionine S oxide => H2O + L-Methionine + Oxidized thioredoxin  (cytosol)
   Genes: WP_050928852.1

11. Tryptophanase  L cysteine, EC 4.4.1.1, 4.4.1.28, 4.4.1.8
   L-Cysteine + H2O => H+ + Hydrogen sulfide + Ammonium + Pyruvate  (cytosol)
   Genes: WP_050927683.1

Genes: WP_050931326.1, WP_050928444.1, WP_050929840.1, WP_050928291.1, WP_050928852.1, WP_050932114.1, WP_050927775.1, WP_050927683.1